Organism: Synechococcus elongatus PCC 6301. Proteins placed by automatic annotation (unreviewed entries).

Sub-pathway: D-glyceraldehyde 3-phosphate and glycerone phosphate from D-glucose
Step 4 of 4: fructose-bisphosphate aldolase (EC 4.1.2.13). Genes: syc0113_c (A0A0H3JZ96)
  beta-D-fructose 1,6-bisphosphate = D-glyceraldehyde 3-phosphate + dihydroxyacetone phosphate [RHEA:14729]

Sub-pathway: D-glyceraldehyde 3-phosphate from glycerone phosphate
Step 1 of 1: triose-phosphate isomerase (EC 5.3.1.1). Genes: tpi (syc0290_d, A0A0H3K2X0)
  D-glyceraldehyde 3-phosphate = dihydroxyacetone phosphate [RHEA:18585]

Sub-pathway: pyruvate from D-glyceraldehyde 3-phosphate
Step 5 of 5: pyruvate kinase (EC 2.7.1.40). Genes: pyk (syc1406_d, A0A0H3K2W0)
  pyruvate + ATP = phosphoenolpyruvate + ADP + H(+) [RHEA:18157]

Not placed at a step:
Other members. Genes: pfkA (syc0931_d, A0A0H3K7T5)

Pathway: glycolysis (carbohydrate degradation) in Synechococcus elongatus PCC 6301.
